Organism: Plesiocystis pacifica SIR-1. Proteins placed by automatic annotation (unreviewed entries).

Member: glutathione gamma-glutamate hydrolase (EC 3.4.19.13); gamma-glutamyltransferase (EC 2.3.2.2). Genes: PPSIR1_05788 (A6FXD0)
  glutathione + H2O = L-cysteinylglycine + L-glutamate [RHEA:28807]
  an N-terminal (5-L-glutamyl)-[peptide] + an alpha-amino acid = 5-L-glutamyl amino acid + an N-terminal L-alpha-aminoacyl-[peptide] [RHEA:23904]
  an S-substituted glutathione + H2O = an S-substituted L-cysteinylglycine + L-glutamate [RHEA:59468]
Member: glutathione gamma-glutamate hydrolase (EC 3.4.19.13); gamma-glutamyltransferase (EC 2.3.2.2). Genes: PPSIR1_10715 (A6G4X7)
  glutathione + H2O = L-cysteinylglycine + L-glutamate [RHEA:28807]
  an S-substituted glutathione + H2O = an S-substituted L-cysteinylglycine + L-glutamate [RHEA:59468]
  an N-terminal (5-L-glutamyl)-[peptide] + an alpha-amino acid = 5-L-glutamyl amino acid + an N-terminal L-alpha-aminoacyl-[peptide] [RHEA:23904]

Pathway: glutathione metabolism (sulfur metabolism) in Plesiocystis pacifica SIR-1.
